Protoporphyrin-IX biosynthesis in Mizuhopecten yessoensis

Class: Porphyrin-containing compound metabolism. Proteins placed by automatic annotation (unreviewed entries).

Sub-pathway: 5-aminolevulinate from glycine
Step 1 of 1: 5-aminolevulinate synthase (EC 2.3.1.37). Genes: KP79_PYT11975 (A0A210QIZ2)
  succinyl-CoA + glycine + H(+) = 5-aminolevulinate + CO2 + CoA [RHEA:12921]

Sub-pathway: coproporphyrinogen-III from 5-aminolevulinate
Step 1 of 4: porphobilinogen synthase (EC 4.2.1.24). Genes: KP79_PYT03862 (A0A210Q6E1)
  2 5-aminolevulinate = porphobilinogen + 2 H2O + H(+) [RHEA:24064]
Step 3 of 4: uroporphyrinogen-III synthase (EC 4.2.1.75). Genes: KP79_PYT17336 (A0A210QQI9)
  hydroxymethylbilane = uroporphyrinogen III + H2O [RHEA:18965]
Step 4 of 4: uroporphyrinogen decarboxylase (EC 4.1.1.37). Genes: KP79_PYT08728 (A0A210QJC8)
  uroporphyrinogen III + 4 H(+) = coproporphyrinogen III + 4 CO2 [RHEA:19865]
  uroporphyrinogen I + 4 H(+) = coproporphyrinogen I + 4 CO2 [RHEA:31239]

Not placed at a step:
Other members. Genes: KP79_PYT10063 (A0A210Q3W1), KP79_PYT07352 (A0A210QHQ2)
